MapMan bin: Nucleotide metabolism > deoxynucleotides > biosynthesis
Species: Setaria viridis
Database: MapMan bin assignment (PLAZA 5.0)
Identifier: 6.3.1
Parent bin: Nucleotide metabolism > deoxynucleotides
Child terms with annotated genes: Nucleotide metabolism > deoxynucleotides > biosynthesis > ribonucleoside-diphosphate reductase heterodimer (5); Nucleotide metabolism > deoxynucleotides > biosynthesis > thymidylate synthase (2)

Nucleotide metabolism > deoxynucleotides > biosynthesis > ribonucleoside-diphosphate reductase heterodimer (5):
- LOC117841447 (ribonucleoside-diphosphate reductase large subunit)
- LOC117851309 (ribonucleoside-diphosphate reductase small chain)
- LOC117853118 (ribonucleoside-diphosphate reductase large subunit)
- LOC117858470 (ribonucleoside-diphosphate reductase large subunit)
- LOC117864108 (ribonucleoside-diphosphate reductase small chain)

Nucleotide metabolism > deoxynucleotides > biosynthesis > thymidylate synthase (2):
- LOC117833345 (bifunctional dihydrofolate reductase-thymidylate synthase)
- LOC117844780 (bifunctional dihydrofolate reductase-thymidylate synthase)
